AMP biosynthesis via salvage pathway in Maribellus comscasis

Class: Purine metabolism. Proteins placed by automatic annotation (unreviewed entries).

Sub-pathway: AMP from ADP
Step 1 of 1: adenylate kinase (EC 2.7.4.3). Genes: adk (GM418_16000, A0A6I6JQ64)
  AMP + ATP = 2 ADP [RHEA:12973]

Sub-pathway: AMP from adenine
Step 1 of 1: adenine phosphoribosyltransferase (EC 2.4.2.7). Genes: apt (GM418_11395, A0A6I6JSM7)
  AMP + diphosphate = 5-phospho-alpha-D-ribose 1-diphosphate + adenine [RHEA:16609]
